L-proline biosynthesis in Corynebacterium mustelae

Class: Amino-acid biosynthesis. Proteins placed by automatic annotation (unreviewed entries).

Sub-pathway: L-glutamate 5-semialdehyde from L-glutamate
Step 1 of 2: glutamate 5-kinase (EC 2.7.2.11). Genes: proB (CMUST_12065, A0A0G3GZZ5)
  L-glutamate + ATP = L-glutamyl 5-phosphate + ADP [RHEA:14877]
Step 2 of 2: glutamate-5-semialdehyde dehydrogenase (EC 1.2.1.41). Genes: proA (CMUST_12055, A0A0G3H6I7)
  L-glutamate 5-semialdehyde + phosphate + NADP(+) = L-glutamyl 5-phosphate + NADPH + H(+) [RHEA:19541]

Sub-pathway: L-proline from L-glutamate 5-semialdehyde
Step 1 of 1: pyrroline-5-carboxylate reductase (EC 1.5.1.2). Genes: proC (CMUST_01650, A0A0G3GU83)
  L-proline + NAD(+) = (S)-1-pyrroline-5-carboxylate + NADH + 2 H(+) [RHEA:14105]
  L-proline + NADP(+) = (S)-1-pyrroline-5-carboxylate + NADPH + 2 H(+) [RHEA:14109]
